Tetrahydrobiopterin metabolism in Acinetobacter pittii WC 136
Subsystem of AGORA2 Acinetobacter pittii WC 136, a genome-scale metabolic model of Acinetobacter pittii WC 136, version 2.01. It holds 3 reactions and 3 genes.

1. 6, 7-Dihydropteridine Reductase (DHPR), EC 1.5.1.34
   6,7-dihydrobiopterin + H+ + NADH => NAD+ + 5,6,7,8-tetrahydrobiopterin  (cytosol)
   Genes: Acinetobacter_pittii_WC_136__.RAST.CDS.4016 or Acinetobacter_pittii_WC_136__.RAST.CDS.2418
   MetaNetX MNXR97436

2. GTP Cyclohydrolase I (GTPCI), EC 3.5.4.16
   GTP + H2O => 7,8-dihydroneopterin 3-triphosphate(4-) + Formate + H+  (cytosol)
   Genes: 903916.3.2591_1.peg
   Rhea 17476; KEGG R00424; MetaNetX MNXR100453

3. NADPH:6, 7-Dihydropteridine Oxidoreductase Ec:1.5.1.34 (r0398)
   6,7-dihydrobiopterin + H+ + NADPH => NADP+ + 5,6,7,8-tetrahydrobiopterin  (cytosol)
   Genes: Acinetobacter_pittii_WC_136__.RAST.CDS.4016 or Acinetobacter_pittii_WC_136__.RAST.CDS.2418
   MetaNetX MNXR105334

Genes: Acinetobacter_pittii_WC_136__.RAST.CDS.4016, Acinetobacter_pittii_WC_136__.RAST.CDS.2418, 903916.3.2591_1.peg